Citric Acid Cycle in Andreprevotia chitinilytica DSM 18519
Subsystem of EMBL GEMs Andreprevotia chitinilytica DSM 18519, a genome-scale metabolic model of Andreprevotia chitinilytica DSM 18519. It holds 10 reactions and 13 genes.
The model file names no subsystems; reactions are grouped by the subsystem or pathway that their identifiers have in BiGG, VMH, KEGG or MetaCyc, so a group may be only a fragment of its pathway.

1. Oxoglutarate dehydrogenase (dihydrolipoamide S-succinyltransferase) (AKGDb), EC 2.3.1.61
   CoA + S Succinyldihydrolipoamide -> Succinyl-CoA + Dihydrolipoamide  (cytosol)
   Genes: WP_035056970.1

2. Succinyl-CoA synthetase (ADP-forming) (SUCOAS), EC 6.2.1.5
   ATP + CoA + Succinate <-> ADP + Phosphate + Succinyl-CoA  (cytosol)
   Genes: WP_035056976.1 and WP_035056978.1

3. Fumarase (FUM), EC 4.2.1.2
   Fumarate + H2O <-> L-Malate  (cytosol)
   Genes: WP_035053628.1 or WP_035055434.1

4. Malate dehydrogenase (MDH), EC 1.1.1.37
   L-Malate + NAD+ <-> H+ + NADH + Oxaloacetate  (cytosol)
   Genes: WP_035056950.1

5. Citrate synthase (CS), EC 2.3.3.3
   Acetyl-CoA + H2O + Oxaloacetate -> Citrate + CoA + H+  (cytosol)
   Genes: WP_035056964.1

6. Aconitase (ACONT), EC 4.2.1.3
   Citrate <-> Isocitrate  (cytosol)
   Genes: WP_035054235.1 or WP_035054268.1

7. Aconitase (half-reaction B, Isocitrate hydro-lyase) (ACONTb), EC 4.2.1.3
   Cis-Aconitate + H2O <-> Isocitrate  (cytosol)
   Genes: WP_035054235.1 or WP_035054268.1

8. Isocitrate dehydrogenase (NADP) (ICDHyr), EC 1.1.1.42
   Isocitrate + NADP+ <-> 2-Oxoglutarate + CO2 + NADPH  (cytosol)
   Genes: WP_035052927.1

9. 2-Oxogluterate dehydrogenase (AKGDH), EC 2.3.1.61
   2-Oxoglutarate + CoA + NAD+ -> CO2 + NADH + Succinyl-CoA  (cytosol)
   Genes: (WP_035056967.1 and WP_035056970.1 and WP_035056972.1) or (WP_035056967.1 and WP_035056970.1 and WP_035059232.1)

10. Aconitase (half-reaction A, Citrate hydro-lyase) (ACONTa), EC 4.2.1.3
   Citrate <-> Cis-Aconitate + H2O  (cytosol)
   Genes: WP_035054235.1 or WP_035054268.1

Genes: WP_035054235.1, WP_035054268.1, WP_035056970.1, WP_035056967.1, WP_035056972.1, WP_035059232.1, WP_035056964.1, WP_035053628.1, WP_035055434.1, WP_035052927.1, WP_035056950.1, WP_035056976.1, WP_035056978.1